Organism: Miscanthus sinensis
Source: MapMan bin assignment (PLAZA 5.0)

Lysine decarboxylase (3):
Misin01G007400, Misin07G534100, Misin16G020400

MapMan bin: Polyamine metabolism > cadaverine biosynthesis
Identifier: 8.3
Parent bin: Polyamine metabolism
Child terms with annotated genes: Polyamine metabolism > cadaverine biosynthesis > lysine decarboxylase (3)
